Organism: Mycobacteroides abscessus ATCC 19977. Proteins placed by automatic annotation (unreviewed entries).

Member: glutamate--cysteine ligase (EC 6.3.2.2). Genes: egtA (MAB_0369, B1MFR8)
  L-cysteine + L-glutamate + ATP = gamma-L-glutamyl-L-cysteine + ADP + phosphate + H(+) [RHEA:13285]
Member: L-histidine N(alpha)-methyltransferase (EC 2.1.1.44). Genes: egtD (MAB_0372, B1MFS1)
  L-histidine + 3 S-adenosyl-L-methionine = hercynine + 3 S-adenosyl-L-homocysteine + 3 H(+) [RHEA:38471]
Member: gamma-glutamyl hercynylcysteine S-oxide synthase (EC 1.14.99.50). Genes: egtB (MAB_0370, B1MFR9)
  gamma-L-glutamyl-L-cysteine + hercynine + O2 = gamma-L-glutamyl-hercynylcysteine S-oxide + H2O [RHEA:42672]
Member: gamma-glutamyl hercynylcysteine S-oxide hydrolase (EC 3.5.1.118). Genes: egtC (MAB_0371, B1MFS0)
  gamma-L-glutamyl-hercynylcysteine S-oxide + H2O = S-(hercyn-2-yl)-L-cysteine S-oxide + L-glutamate [RHEA:42684]
Member: hercynylcysteine S-oxide lyase (EC 4.4.1.36). Genes: egtE (MAB_0373, B1MFS2)
  S-(hercyn-2-yl)-L-cysteine S-oxide + AH2 + H(+) = ergothioneine + pyruvate + A + NH4(+) [RHEA:42688]

Pathway: ergothioneine biosynthesis (amino-acid biosynthesis) in Mycobacteroides abscessus ATCC 19977.
